LPS O-antigen biosynthesis in Shewanella loihica PV-4

Class: Bacterial outer membrane biogenesis. Proteins placed by automatic annotation (unreviewed entries).

Member: dTDP-4-dehydrorhamnose reductase (EC 1.1.1.133). Genes: Shew_1403 (A3QCS4), Shew_3344 (A3QIB2), Shew_3705 (A3QJC3)
  dTDP-beta-L-rhamnose + NADP(+) = dTDP-4-dehydro-beta-L-rhamnose + NADPH + H(+) [RHEA:21796]
Member: UDP-N-acetylglucosamine--undecaprenyl-phosphate N-acetylglucosaminephosphotransferase (EC 2.7.8.33). Genes: wecA (Shew_1416, A3QCT6), wecA (Shew_1417, A3QCT7)
  di-trans,octa-cis-undecaprenyl phosphate + UDP-N-acetyl-alpha-D-glucosamine = N-acetyl-alpha-D-glucosaminyl-di-trans,octa-cis-undecaprenyl diphosphate + UMP [RHEA:28090]
